CTP biosynthesis via salvage pathway in Empedobacter brevis NBRC 14943 = ATCC 43319

Class: Pyrimidine metabolism. Proteins placed by automatic annotation (unreviewed entries).

Sub-pathway: CTP from cytidine
Step 1 of 3: uridine/cytidine kinase (EC 2.7.1.48). Genes: udk (EB1_09800, A0A511NED7)
  cytidine + ATP = CMP + ADP + H(+) [RHEA:24674]
  uridine + ATP = UMP + ADP + H(+) [RHEA:16825]
